Isomerases: intramolecular transferases (EC 5.4) in the metabolic network seed_Seed71421_1 of Haemophilus influenzae (strain ATCC 51907 / DSM 11121 / KW20 / Rd)

- chorismate hydroxymutase (rxn01258): chorismate <=> isochorismate [cytoplasm]. Genes: peg.267. EC 5.4.4.2
- 2-Phospho-D-glycerate 2,3-phosphomutase (rxn01106): (2R)-2-phosphoglycerate <=> (2R)-3-phosphoglycerate [cytoplasm]. Genes: peg.725. EC 5.4.2.11, 5.4.2.12
- Chorismate pyruvatemutase (rxn01256): chorismate => prephenate [cytoplasm]. Genes: peg.1098 or peg.1230. EC 5.4.99.5
- L-Lysine 2,3-aminomutase (rxn00321): L-lysine <=> (3S)-3,6-diaminohexanoate [cytoplasm]. Genes: peg.308. EC 5.4.3.2
- D-mannose 6-phosphate 1,6-phosphomutase (rxn01329): alpha-D-mannose 1-phosphate <=> alpha-D-mannose 6-phosphate [cytoplasm]. Genes: peg.709. EC 5.4.2.8, 5.4.2.2
- alpha-D-Glucose 1-phosphate 1,6-phosphomutase (rxn00704): D-glucose 6-phosphate <=> alpha-D-glucose 1-phosphate [cytoplasm]. EC 5.4.2.2, 5.4.2.5
- D-Glucosamine 1-phosphate 1,6-phosphomutase (rxn01485): alpha-D-glucosamine 6-phosphate <=> alpha-D-glucosamine 1-phosphate [cytoplasm]. Genes: peg.1395 or peg.1273. EC 5.4.2.10
